Phosphatidylinositol phosphate biosynthesis in Mycobacterium tuberculosis variant bovis AF2122/97

Class: Phospholipid metabolism. Proteins placed by automatic annotation (unreviewed entries).

Member. Genes: pgsA1 (BQ2027_MB2644C, A0A1R3Y1Q7)
  1,2-di-(9Z-octadecenoyl)-sn-glycero-3-cytidine-5'-diphosphate + 1D-myo-inositol 3-phosphate = 1,2-di-(9Z-octadecenoyl)-sn-glycero-3-phospho-(1D-myo-inositol-3-phosphate) + CMP + H(+) [RHEA:61216]
  a CDP-1,2-diacyl-sn-glycerol + 1D-myo-inositol 3-phosphate = a 1,2-diacyl-sn-glycero-3-phospho-(1D-myo-inositol-3-phosphate) + CMP + H(+) [RHEA:60504]
